EMBL GEMs Actinoalloteichus hymeniacidonis HPA177 T DSM 45092 T: Amino Acid Metabolism
Organism: Actinoalloteichus hymeniacidonis HPA177 T DSM 45092 T
3 reactions and 6 genes.
The model file names no subsystems; reactions are grouped by the subsystem or pathway that their identifiers have in BiGG, VMH, KEGG or MetaCyc, so a group may be only a fragment of its pathway.

1. L-alanine dehydrogenase, EC 1.4.1.1
   L-Alanine + H2O + NAD+ => H+ + NADH + Ammonium + Pyruvate  (cytosol)
   Genes: WP_069851928.1 or WP_069852917.1

2. Pyridoxal-5-phosphate synthase
   Glyceraldehyde 3-phosphate + L-Glutamine + Alpha-D-Ribose 5-phosphate => L-Glutamate + H+ + 3 H2O + Phosphate + Pyridoxal 5'-phosphate  (cytosol)
   Genes: WP_069848437.1 and WP_069848444.1

3. Ornithine transacetylase, EC 2.3.1.35
   N2-Acetyl-L-ornithine + L-Glutamate <=> N-Acetyl-L-glutamate + Ornithine  (cytosol)
   Genes: WP_069850630.1 or WP_069852201.1